Protein translocation > nucleus > nucleocytoplasmic transport > cargo receptor activities > transport karyopherin (PLANTKAP)
Setaria viridis, MapMan bin assignment (PLAZA 5.0)

Identifier: 23.5.1.2.16
Parent bin: Protein translocation > nucleus > nucleocytoplasmic transport > cargo receptor activities

Genes assigned to this bin (1):
- LOC117833494 (uncharacterized LOC117833494)
